4-aminobutanoate degradation in Anabarilius grahami

Class: Amino-acid degradation. Proteins placed by automatic annotation (unreviewed entries).

Other members. Genes: DPX16_13767 (A0A3N0XTF0)
